Adenosylcobalamin biosynthesis in Halpernia humi

Class: Cofactor biosynthesis. Proteins placed by automatic annotation (unreviewed entries).

Sub-pathway: adenosylcobalamin from cob(II)yrinate a,c-diamide
Step 2 of 7: corrinoid adenosyltransferase (EC 2.5.1.17). Genes: SAMN05421847_2906 (A0A1H6BIC1)
  2 cob(II)alamin + reduced [electron-transfer flavoprotein] + 2 ATP = 2 adenosylcob(III)alamin + 2 triphosphate + oxidized [electron-transfer flavoprotein] + 3 H(+) [RHEA:28671]
  2 cob(II)yrinate a,c diamide + reduced [electron-transfer flavoprotein] + 2 ATP = 2 adenosylcob(III)yrinate a,c-diamide + 2 triphosphate + oxidized [electron-transfer flavoprotein] + 3 H(+) [RHEA:11528]
